MapMan bin: Lipid metabolism > fatty acid biosynthesis > fatty acid desaturation > delta-12/delta-15 fatty acid desaturase (FAD2/3/6-8)
Species: Vanilla planifolia
Database: MapMan bin assignment (PLAZA 5.0)
Identifier: 5.1.7.3
Parent bin: Lipid metabolism > fatty acid biosynthesis > fatty acid desaturation

Genes assigned to this bin (6):
- HPP92_018955
- HPP92_011113
- HPP92_016038
- HPP92_013790
- HPP92_013883
- HPP92_011098
